Type VI secretion system in Methyloversatilis RAC08

Genome GCF_001713355.1 (Betaproteobacteria); 1 of 25 orthologous groups present.

- TssD, Type VI secretion system tube protein TssD/Hcp (COG3157): BSY238_RS13960 (WP_069039674.1, 230 aa)
Not found in this genome: TssA (COG3515), TssB (COG3516), TssC (COG3517), TssE (COG3518), TssF (COG3519), TssG (COG3520), TssI (COG3501), TssJ (COG3521), TssK (COG3522), TssL (COG3455), TssM (COG3523), TssN (COG6047), TssO (COG6048), Fha1 (COG3456), PAAR (COG4104), TagF (COG3913), TagJ (COG4455), TagO (COG6040), Tai4 (COG6045), Tsi6 (COG6042), Tsi6 (COG6043), TsiV (COG6046), Tae4 (COG6044), VasL (COG6041)
